EMBL GEMs Dietzia maris DSM 43672, a genome-scale metabolic model of Dietzia maris DSM 43672: subsystems with one or two reactions
The model file names no subsystems; reactions are grouped by the subsystem or pathway that their identifiers have in BiGG, VMH, KEGG or MetaCyc, so a group may be only a fragment of its pathway.

PHAs Metabolism
1. 3 Hydroxyacyl ACPCoA Transacylase
   (R)-3-Hydroxydodecanoyl-[acyl-carrier protein] + Coenzyme A ⇌ Acyl carrier protein + (R)-3-Hydroxydodecanoyl-CoA  (cytosol)
2. R  Hydroxyacyl CoANADP oxidoreductase
   3-Oxododecanoyl-CoA + H+ + Nicotinamide adenine dinucleotide phosphate - reduced ⇌ Nicotinamide adenine dinucleotide phosphate + (R)-3-Hydroxydodecanoyl-CoA  (cytosol)
   Genes: WP_063935492.1

Benzoate degradation
1. 3-oxoadipyl-CoA thiolase, EC 2.3.1.174
   Coenzyme A + 3-Oxoadipyl-CoA → Acetyl-CoA + Succinyl-CoA  (cytosol)
   Genes: WP_061915695.1

Urea cycle and metabolism of amino groups
1. 4-Aminobutyraldehyde:NAD+ oxidoreductase, EC 1.2.1.3
   4-Aminobutanal + H2O + Nicotinamide adenine dinucleotide phosphate → 4-Aminobutanoate + 2 H+ + Nicotinamide adenine dinucleotide phosphate - reduced  (cytosol)
   Genes: WP_061914227.1

Aminosugars metabolism
1. Phosphoacetylglucosamine mutase, EC 5.4.2.3
   N-Acetyl-D-glucosamine 6-phosphate ⇌ N-Acetyl-D-glucosamine 1-phosphate  (cytosol)
   Genes: WP_061913946.1

Carbohydrate Metabolism
1. Acetolactate decarboxylase, EC 4.1.1.5
   (S)-2-Acetolactate + H+ → CO2 + R Acetoin  (cytosol)

Propanoate metabolism
1. Acetyl-CoA synthase (propionate), EC 6.2.1.17
   ATP + Coenzyme A + Propionate (n-C3:0) → AMP + Propanoyl-CoA + Diphosphate  (cytosol)
   Genes: WP_061227528.1 or WP_061913607.1 or WP_061913943.1
2. Propionyl-CoA carboxylase, EC 6.4.1.3
   ATP + Bicarbonate + Propanoyl-CoA → ADP + H+ + (S)-Methylmalonyl-CoA + Phosphate  (cytosol)
   Genes: (WP_061228059.1 and WP_061913573.1) or (WP_061229048.1 and WP_061913571.1) or (WP_061229304.1 and WP_063935153.1) or (WP_061913571.1 and WP_061913573.1)

Purine synthesis
1. Adenosine kinase
   Adenosine + GTP → AMP + GDP + H+  (cytosol)
   Genes: WP_061229913.1
2. Adenosine kinase
   Adenosine + DGTP → AMP + DGDP + H+  (cytosol)
   Genes: WP_061229913.1

Thiamine metabolism
1. 4 amino 5 hydroxymethyl 2 methylpyrimidine synthetase
   5-amino-1-(5-phospho-D-ribosyl)imidazole + 2 H+ → 4-Amino-5-hydroxymethyl-2-methylpyrimidine + Glycolaldehyde + Phosphate  (cytosol)
   Genes: WP_063935112.1
2. Thiaminase, EC 3.5.99.2
   H2O + Thiamin → 4-Amino-5-hydroxymethyl-2-methylpyrimidine + 4-Methyl-5-(2-hydroxyethyl)-thiazole + H+  (cytosol)
   Genes: WP_063935190.1

Coenzymes and prosthetic groups
1. 4 amino 5 hydroxymethyl 2 methylpyrimidine synthetase
   5-amino-1-(5-phospho-D-ribosyl)imidazole + H2O → 4-Amino-5-hydroxymethyl-2-methylpyrimidine + Glycolaldehyde + 0.5 O2 + Phosphate  (cytosol)
   Genes: WP_063935112.1
2. Biotin synthase, EC 2.8.1.6
   Dethiobiotin + 2 Sulfur → Biotin + H+ + Hydrogen sulfide  (cytosol)
   Genes: WP_061229772.1

IMP Biosynthesis
1. Phosphoribosylaminoimidazole carboxylase, EC 4.1.1.21
   5-amino-1-(5-phospho-D-ribosyl)imidazole + CO2 ⇌ 5-amino-1-(5-phospho-D-ribosyl)imidazole-4-carboxylate + H+  (cytosol)
   Genes: (WP_007628915.1 and WP_061914038.1) or (WP_061228100.1 and WP_061914038.1)

Ubiquinone Biosynthesis
1. S-adenosylmethione:2-demthylmenaquinone methyltransferase (menaquinone 8)
   2-Demethylmenaquinone 8 + S-Adenosyl-L-methionine + H+ → S-Adenosyl-L-homocysteine + Menaquinol 8  (cytosol)
   Genes: WP_061913643.1

beta-Alanine metabolism
1. B alanine pyruvate aminotransferase, EC 2.6.1.18
   Beta-Alanine + Pyruvate ⇌ L-Alanine + Malonate semialdehyde  (cytosol)

Glycine, serine and threonine metabolism
1. Betaine-aldehyde dehydrogenase, EC 1.2.1.8
   Betaine aldehyde + H2O + Nicotinamide adenine dinucleotide → Glycine betaine + 2 H+ + Nicotinamide adenine dinucleotide - reduced  (cytosol)
   Genes: WP_061229374.1 or WP_082767837.1
2. Glycine-cleavage complex, EC 1.4.4.2
   Glycine + H+ + Lipoylprotein → CO2 + S Aminomethyldihydrolipoylprotein  (cytosol)
   Genes: WP_061228826.1

Alternate Carbon and Nitrogen source, Amines and Polyamines Metabolism
1. Betaine-aldehyde dehydrogenase, EC 1.2.1.8
   Betaine aldehyde + H2O + Nicotinamide adenine dinucleotide phosphate → Glycine betaine + 2 H+ + Nicotinamide adenine dinucleotide phosphate - reduced  (cytosol)
   Genes: WP_061229374.1

Aromatic Compound degradation
1. Benzoylsuccinyl-CoA thiolase
   Coenzyme A + 4 H+ + O-Succinylbenzoyl-CoA ⇌ Succinyl-CoA + Benzoyl-CoA  (cytosol)
2. Succinyl:benzoate CoA transferase
   4 H+ + Succinyl-CoA + Benzoate ⇌ Succinate + Benzoyl-CoA  (cytosol)
   Genes: WP_061228815.1

Other Amino Acid Metabolism
1. Choline dehydrogenase, EC 1.1.1.1
   Choline + Nicotinamide adenine dinucleotide → Betaine aldehyde + H+ + Nicotinamide adenine dinucleotide - reduced  (cytosol)
2. NH4OH dissociation
   H+ + Ammonium hydroxide ⇌ H2O + Ammonium  (cytosol)

Pyrimidine metabolism
1. DCTP deaminase, EC 3.5.4.13
   CTP + H+ + H2O → Ammonium + UTP  (cytosol)
   Genes: WP_063935257.1

Folate biosynthesis
1. Dihydroneopterin aldolase
   Dihydroneopterin → Glycolaldehyde + 2 Amino 4 hydroxy 6 hydroxymethyl 7 8 dihydropteridine  (cytosol)

UTP/CTP de novo Synthesis
1. DHORD3, EC 1.3.3.1
   (S)-Dihydroorotate + Menaquinone 6 ⇌ Orotate + Menaquinol 6  (cytosol)
   Genes: WP_061915074.1

Riboflavin metabolism
1. GTP cyclohydrolase II
   GTP + 3 H2O → Formate + 2 H+ + Diphosphate + 2 5 Diamino 6 hydroxy 4 5 phosphoribosylamino pyrimidine  (cytosol)
   Genes: WP_061914793.1
2. Diaminohydroxyphosphoribosylaminopyrimidine deaminase
   H+ + H2O + 2 5 Diamino 6 hydroxy 4 5 phosphoribosylamino pyrimidine → 5-Amino-6-(5'-phosphoribosylamino)uracil + Ammonium  (cytosol)
   Genes: WP_061914835.1

Fatty acid synthesis
1. Fatty acid biosynthesis (n-C16:1)
   2 H+ + Malonyl-[acyl-carrier protein] + Myristoyl-ACP (n-C14:0ACP) + Nicotinamide adenine dinucleotide phosphate - reduced → Acyl carrier protein + CO2 + H2O + Cis-hexadec-9-enoyl-[acyl-carrier protein] (n-C16:1) + Nicotinamide adenine dinucleotide phosphate  (cytosol)
2. Fatty acid biosynthesis (n-C20:0)
   3 H+ + Malonyl-[acyl-carrier protein] + 2 Nicotinamide adenine dinucleotide phosphate - reduced + Octadecanoyl-ACP (n-C18:0ACP) → Acyl carrier protein + CO2 + H2O + 2 Nicotinamide adenine dinucleotide phosphate + Eicosanoyl-ACP (n-C20:0)  (cytosol)

Fructose and mannose metabolism
1. D Fructose 1 phosphate D glyceraldehyde 3 phosphate lyase, EC 4.1.2.13
   D-Fructose 1-phosphate ⇌ Dihydroxyacetone phosphate + D-Glyceraldehyde  (cytosol)
2. Mannose 1 phosphate guanylyltransferase, EC 2.7.7.13
   GTP + H+ + D-Mannose 1-phosphate → GDP-D-mannose + Diphosphate  (cytosol)
   Genes: WP_061914073.1

Central Metabolism
1. 3-oxoacid CoA-transferase (Succinyl-CoA: acetoacetate), EC 2.8.3.5
   Acetoacetate + Succinyl-CoA → Acetoacetyl-CoA + Succinate  (cytosol)
   Genes: WP_007632529.1 or (WP_007628956.1 and WP_061915686.1)
2. Fumarate reductase / succinate dehydrogenase (irreversible) (periplasmic, membrane potential dissipating)
   Menaquinone 8 [cytosol] + Succinate [cytosol] + 2 H+ [periplasm] → Fumarate [cytosol] + 2 H+ [cytosol] + Menaquinol 8 [cytosol]
   Genes: WP_061227765.1 and WP_061227766.1 and WP_061227806.1

Respiratory chain
1. FRDO, EC 1.18.1.2
   Nicotinamide adenine dinucleotide phosphate + Reduced ferredoxin ⇌ H+ + Nicotinamide adenine dinucleotide phosphate - reduced + Oxidized ferredoxin  (cytosol)
   Genes: WP_061914159.1 and WP_063935387.1

One carbon pool by folate
1. Glycine cleavage complex, EC 2.1.2.10
   5,6,7,8-Tetrahydrofolate + S Aminomethyldihydrolipoylprotein → 5,10-Methylenetetrahydrofolate + Ammonium + Dihydrolipolprotein  (cytosol)
   Genes: gcvT

Glyoxylate and dicarboxylate metabolism
1. Glycolate oxidase, EC 1.1.3.15
   Glycolate + O2 → Glyoxylate + Hydrogen peroxide  (cytosol)
   Genes: WP_061227562.1 or WP_061913997.1
2. Glyoxylate oxidase
   Glyoxylate + H2O + Nicotinamide adenine dinucleotide → 2 H+ + Nicotinamide adenine dinucleotide - reduced + Oxalate  (cytosol)
   Genes: WP_061914227.1 or WP_061915533.1

Glycerolipid metabolism
1. D-Glyceraldehyde dehydrogenase, EC 1.2.1.3
   D-Glyceraldehyde + H2O + Nicotinamide adenine dinucleotide → (R)-Glycerate + 2 H+ + Nicotinamide adenine dinucleotide - reduced  (cytosol)
   Genes: WP_061914227.1 or WP_061915533.1

Glyoxylate Metabolism
1. Glycerate kinase, EC 2.7.1.31
   ATP + (R)-Glycerate → 3-Phospho-D-glycerate + ADP + H+  (cytosol)
   Genes: WP_061227838.1
2. OXACOAL, EC 6.2.1.8
   ATP + Coenzyme A + Oxalate → AMP + Oxalyl-CoA + Diphosphate  (cytosol)

Calvin cycle/Pentose phosphate pathway
1. Glyoxalase I; Ni-dependent, EC 4.4.1.5
   (R)-S-Lactoylglutathione ⇌ Reduced glutathione + Methylglyoxal  (cytosol)

Glutathione metabolism
1. Glutathione peridoxase, EC 1.11.1.9
   2 Reduced glutathione + Hydrogen peroxide → Oxidized glutathione + 2 H2O  (cytosol)
   Genes: WP_061229005.1 or WP_061916176.1

Tyrosine metabolism
1. 2-hydroxyhepta-2,4-diene-1,7-dioate isomerase
   2-Hydroxyhepta-2-4-dienedioate ⇌ 2-Oxohept-3-ene-1,7-dioate  (cytosol)
   Genes: WP_007627133.1
2. 2-oxo-hept-3-ene-1,7-dioate hydratase, EC 4.2.1.-
   H2O + 2-Oxohept-3-ene-1,7-dioate → 2,4-Dihydroxyhept-2-enedioate  (cytosol)
   Genes: WP_063935337.1

Glycine, serine, alanine, and threonine metabolism
1. HSDx, EC 1.1.1.3
   L-Homoserine + Nicotinamide adenine dinucleotide ⇌ L-Aspartate 4-semialdehyde + H+ + Nicotinamide adenine dinucleotide - reduced  (cytosol)
   Genes: WP_063935427.1

Channel-type facilitator
1. Potassium transport out via proton antiport
   Potassium [cytosol] + H+ [extracellular space] → H+ [cytosol] + Potassium [extracellular space]
   Genes: WP_061227942.1 or WP_061915321.1 or WP_061915327.1 or WP_063935555.1
2. Nitrite transport, extracellular
   Nitrite [cytosol] → Nitrite [extracellular space]
   Genes: WP_083961817.1

Starch and sucrose metabolism
1. Alpha glucosidase, EC 3.2.1.20
   H2O + Maltose → 2 D-Glucose  (cytosol)
   Genes: WP_061915738.1
2. Maltose phosphorylase, EC 2.4.1.8
   Maltose + Phosphate → D-Glucose + Beta D Glucose 1 phosphate  (cytosol)
   Genes: WP_061915338.1

Photosynthesis
1. Mehler reaction, EC 1.6.3.2
   H+ + Nicotinamide adenine dinucleotide phosphate - reduced + 0.5 O2 → H2O + Nicotinamide adenine dinucleotide phosphate  (cytosol)
   Genes: WP_063935345.1

Inositol phosphate metabolism
1. Myo Inositol 1 phosphate synthase, EC 5.5.1.4
   D-Glucose 6-phosphate → 1D-myo-Inositol 1-phosphate  (cytosol)
   Genes: WP_063935519.1

1 2 Propanediol Catabolism
1. Methylmalonate-semialdehyde dehydrogenase (propanol), EC 1.2.1.87
   Coenzyme A + Nicotinamide adenine dinucleotide + Propanal ⇌ H+ + Nicotinamide adenine dinucleotide - reduced + Propanoyl-CoA  (cytosol)
   Genes: WP_061913605.1

Inositol Metabolism
1. Methylmalonate-semialdehyde dehydrogenase (malonic semialdehyde), EC 1.2.1.27
   Coenzyme A + Malonate semialdehyde + Nicotinamide adenine dinucleotide → Acetyl-CoA + CO2 + Nicotinamide adenine dinucleotide - reduced  (cytosol)
   Genes: WP_061913605.1

Sugar Metabolism
1. MOTS
   Maltoheptaose → Maltooligosyltrehalose  (cytosol)
   Genes: WP_063935654.1
2. MOTH
   H2O + Maltooligosyltrehalose → Maltopentaose + Trehalose  (cytosol)
   Genes: WP_061229119.1

Nicotinate and nicotinamide metabolism
1. NAPRTase, EC 2.4.2.11
   H+ + Nicotinate + 5-Phospho-alpha-D-ribose 1-diphosphate → Nicotinate D-ribonucleotide + Diphosphate  (cytosol)
   Genes: WP_061916377.1

Other
1. Ammomnium proton dissociation
   H+ + Ammonia ⇌ Ammonium  (cytosol)
   Genes: none (spontaneous)

NAD Metabolism
1. Nicotinamide ribonucleotide phosphohydrolase, EC 3.1.3.5
   H2O + NMN → Phosphate + N Ribosylnicotinamide C11H15N2O5  (cytosol)

Biomass and maintenance functions
1. Nucleoside-triphosphatase (ATP), EC 3.6.4.9
   ATP + H2O → ADP + H+ + Phosphate  (cytosol)
   Genes: WP_061915257.1 or WP_063935261.1 or WP_063935554.1
2. ATP maintenance requirement, EC 3.6.1.15, 3.6.1.3, 3.6.1.5
   ATP + H2O → ADP + H+ + Phosphate  (cytosol)
   Genes: none (spontaneous)

Nitrite metabolism
1. NTRARz
   Nitrate + Reduced thioredoxin → H2O + Nitrite + Oxidized thioredoxin  (cytosol)
   Genes: WP_061229543.1

Amino Acid Metabolism
1. Pyridoxal-5-phosphate synthase
   Glyceraldehyde 3-phosphate + L-Glutamine + Alpha-D-Ribose 5-phosphate → L-Glutamate + H+ + 3 H2O + Phosphate + Pyridoxal 5'-phosphate  (cytosol)
   Genes: WP_061228686.1 and WP_061228688.1
2. Ornithine transacetylase, EC 2.3.1.35
   N2-Acetyl-L-ornithine + L-Glutamate ⇌ N-Acetyl-L-glutamate + Ornithine  (cytosol)
   Genes: WP_061229384.1 or WP_063935510.1

Gluconeogenesis
1. Pyruvate dehydrogenase (lipoamide), EC 1.2.4.1
   H+ + Pyruvate + Lipoamide → CO2 + S-Acetyldihydrolipoamide  (cytosol)
   Genes: WP_061227954.1
2. Pyruvate dehydrogenase (dihydrolipoamide) reversible, EC 2.3.1.12
   Coenzyme A + S-Acetyldihydrolipoamide ⇌ Acetyl-CoA + Dihydrolipoamide  (cytosol)

Respiration
1. Polyphosphate kinase
   ATP + Diphosphate → ADP + Inorganic triphosphate  (cytosol)
   Genes: WP_061227782.1 or WP_061913839.1
2. Polyphosphate kinase
   ATP + Phosphate → ADP + Diphosphate  (cytosol)
   Genes: WP_061913839.1

CoA Biosynthesis
1. 4'-Phosphopantothenate:L-cysteine ligase, EC 6.3.2.5
   D-4'-Phosphopantothenate + ATP + L-Cysteine → N-((R)-4-Phosphopantothenoyl)-L-cysteine + AMP + H+ + Diphosphate  (cytosol)
   Genes: WP_063935081.1

Pyridoxine Metabolism
1. Pyridoxal oxidase, EC 1.4.3.5
   2 Hydrogen peroxide + Pyridoxamine → 2 H2O + Ammonium + 0.5 O2 + Pyridoxal  (cytosol)
   Genes: WP_061229991.1

Amino acids and related molecules
1. 5 deoxyribos 5 ylhomocysteinase, EC 4.4.1.21
   H2O + S-Ribosyl-L-homocysteine → L-Homocysteine + D-Ribose  (cytosol)

Nucleotides
1. Sulfate adenylyltransferase, EC 2.7.7.4
   ATP + H+ + Sulfate → Adenosine 5'-phosphosulfate + Diphosphate  (cytosol)
   Genes: WP_061229344.1 and WP_083961785.1

Cofactor Metabolism
1. SHCHCS
   Isochorismate + Succinic semialdehyde → 2-Succinyl-6-hydroxy-2,4-cyclohexadiene-1-carboxylate + Pyruvate  (cytosol)
   Genes: WP_083961780.1
2. SHCHF2
   Fe2+ + Sirohydrochlorin 2 → 2 H+ + Siroheme  (cytosol)
   Genes: WP_061227741.1

Oxidoreduction of electron transfer metabolites
1. Succinyl-coA reductase (NADPH), EC 1.2.1.76
   H+ + Nicotinamide adenine dinucleotide phosphate - reduced + Succinyl-CoA ⇌ Coenzyme A + Nicotinamide adenine dinucleotide phosphate + Succinic semialdehyde  (cytosol)
   Genes: WP_063935330.1

Cofactor and Prosthetic Group Metabolism
1. Hydrogen peroxide reductase (thioredoxin), EC 1.11.1.16
   Hydrogen peroxide + Reduced thioredoxin → 2 H2O + Oxidized thioredoxin  (cytosol)
   Genes: WP_061229005.1 or (WP_007629616.1 and WP_061916409.1) or (WP_061228326.1 and WP_061916409.1)